5-methoxycarbonylmethyl-2-thiouridine-tRNA biosynthesis in Hordeum vulgare subsp. vulgare

Class: tRNA modification. Proteins placed by automatic annotation (unreviewed entries).

Member: molybdopterin-synthase adenylyltransferase (EC 2.7.7.80); molybdopterin synthase sulfurtransferase (EC 2.8.1.11). Genes: MOCS3 (A0A8I6Y3D4)
  [molybdopterin-synthase sulfur-carrier protein]-C-terminal Gly-Gly + ATP + H(+) = [molybdopterin-synthase sulfur-carrier protein]-C-terminal Gly-Gly-AMP + diphosphate [RHEA:43616]
  [molybdopterin-synthase sulfur-carrier protein]-C-terminal Gly-Gly-AMP + S-sulfanyl-L-cysteinyl-[cysteine desulfurase] + AH2 = [molybdopterin-synthase sulfur-carrier protein]-C-terminal-Gly-aminoethanethioate + L-cysteinyl-[cysteine desulfurase] + A + AMP + 2 H(+) [RHEA:48612]
Member: molybdopterin synthase sulfurtransferase (EC 2.8.1.11); molybdopterin-synthase adenylyltransferase (EC 2.7.7.80). Genes: MOCS3 (F2DJ77)
  [molybdopterin-synthase sulfur-carrier protein]-C-terminal Gly-Gly-AMP + S-sulfanyl-L-cysteinyl-[cysteine desulfurase] + AH2 = [molybdopterin-synthase sulfur-carrier protein]-C-terminal-Gly-aminoethanethioate + L-cysteinyl-[cysteine desulfurase] + A + AMP + 2 H(+) [RHEA:48612]
  [molybdopterin-synthase sulfur-carrier protein]-C-terminal Gly-Gly + ATP + H(+) = [molybdopterin-synthase sulfur-carrier protein]-C-terminal Gly-Gly-AMP + diphosphate [RHEA:43616]
Member: tRNA carboxymethyluridine synthase (EC 2.3.1.311). Genes: F2CWU7, F2D8C4
  uridine(34) in tRNA + acetyl-CoA + S-adenosyl-L-methionine + H2O = 5-(carboxymethyl)uridine(34) in tRNA + 5'-deoxyadenosine + L-methionine + CoA + 2 H(+) [RHEA:61020]
Other members. Genes: F2CY51, F2DCX4, F2E5D3, F2EBZ6, F2EGZ7, F2EH71, F2EJJ5, LOC123425686 (A0A287HSY1), LOC123427047 (A0A8I6XCL4), LOC123396518 (A0A8I6XUB4), LOC123449403 (A0A8I6Y951), NCS6 (A0A8I6YDF8), LOC123448957 (A0A8I6YHJ5), LOC123407477 (A0A8I6YNW8), LOC123396041 (A0A8I7B8B9)
